Capnocytophaga haemolytica CCUG 32990

Carbohydrate-active enzymes of this genome, by CAZy family (locus or protein name [GenBank protein]).
Taxonomy ID: 45243
Lineage: cellular organisms; Bacteria; Pseudomonadati; FCB group; Bacteroidota/Chlorobiota group; Bacteroidota; Flavobacteriia; Flavobacteriales; Flavobacteriaceae; Capnocytophaga
Glycoside Hydrolases (GH) in 58 proteins; GlycosylTransferases (GT) in 38 proteins; Carbohydrate Esterases (CE) in 3 proteins; Carbohydrate-Binding Modules (CBM) in 10 proteins

GH2
  AXF12_09400 [AMD85708.1]
  AXF12_10785 [AMD85957.1]
GH2+CBM32
  AXF12_02495 [AMD84495.1]
GH3
  AXF12_04285 [AMD84802.1]
  AXF12_02735 [AMD86175.1]
  AXF12_02740 [AMD86176.1]
GH5
  AXF12_00155 [AMD84089.1]
GH6
  AXF12_01670 [AMD84353.1]
  AXF12_10860 [AMD85968.1]
  AXF12_10865 [AMD86280.1]
GH13
  AXF12_05135 [AMD84953.1]
  AXF12_02095 [AMD84430.1]
  AXF12_11775 [AMD86124.1]
GH16
  AXF12_11390 [AMD86056.1]
  AXF12_06630 [AMD85213.1]
GH18
  AXF12_11805 [AMD86130.1]
  AXF12_04645 [AMD84864.1]
GH20
  AXF12_08490 [AMD85548.1]
  AXF12_10535 [AMD85909.1]
  AXF12_02155 [AMD84442.1]
GH23
  AXF12_10460 [AMD85896.1]
GH23+CBM50
  AXF12_00285 [AMD84111.1]
GH24
  AXF12_07870 [AMD85436.1]
GH25
  AXF12_09185 [AMD85669.1]
GH30
  AXF12_02725 [AMD84530.1]
GH31
  AXF12_10260 [AMD85859.1]
GH32
  AXF12_08665 [AMD85574.1]
GH33
  AXF12_04465 [AMD84831.1]
GH43
  AXF12_11585 [AMD86092.1]
  AXF12_11595 [AMD86094.1]
GH57
  AXF12_03025 [AMD84579.1]
GH65
  AXF12_00870 [AMD84212.1]
GH66
  AXF12_02220 [AMD84453.1]
GH73
  AXF12_04040 [AMD84761.1]
  AXF12_05850 [AMD85083.1]
GH73+CBM50
  AXF12_07700 [AMD85403.1]
GH92
  AXF12_09455 [AMD85719.1]
  AXF12_06655 [AMD85218.1]
  AXF12_03160 [AMD84605.1]
  AXF12_08095 [AMD85475.1]
GH95
  AXF12_07520 [AMD85371.1]
GH97
  AXF12_02065 [AMD84425.1]
  AXF12_07970 (fragment) [AMD85452.1]
  AXF12_02075 [AMD84426.1]
  AXF12_02225 [AMD84454.1]
GH109
  AXF12_11380 [AMD86054.1]
GH110
  AXF12_00890 (fragment) [AMD84216.1]
GH130
  AXF12_10340 [AMD85874.1]
GH144
  AXF12_02745 [AMD84532.1]
GH158
  AXF12_03875 (fragment) [AMD86187.1]
GH164
  AXF12_10790 (fragment) [AMD85958.1]
GH171
  AXF12_09180 [AMD86259.1]
GH182
  AXF12_11580 [AMD86091.1]
GHnc
  AXF12_11110 [AMD86010.1]
GT1
  AXF12_07960 [AMD85451.1]
  AXF12_08160 [AMD85488.1]
GT2
  AXF12_09530 [AMD85730.1]
  AXF12_06460 [AMD85182.1]
  AXF12_02280 [AMD86167.1]
  AXF12_10645 [AMD85931.1]
  AXF12_04520 [AMD84841.1]
  AXF12_06465 [AMD85183.1]
  AXF12_07025 [AMD85283.1]
  AXF12_04255 [AMD84797.1]
  AXF12_02890 [AMD84559.1]
  AXF12_06490 [AMD85187.1]
  AXF12_10035 [AMD85820.1]
  AXF12_06480 [AMD86220.1]
GT3+GT35
  AXF12_02020 [AMD84416.1]
GT4
  AXF12_02870 [AMD84555.1]
  AXF12_06875 [AMD85257.1]
  AXF12_00740 [AMD84190.1]
  AXF12_02885 [AMD84558.1]
  AXF12_02865 [AMD84554.1]
  AXF12_03020 [AMD84578.1]
GT5
  AXF12_06690 (fragment) [AMD86223.1]
GT9
  AXF12_05045 [AMD84938.1]
GT14
  AXF12_02910 (fragment) [AMD84562.1]
GT19
  AXF12_08425 [AMD85535.1]
GT28
  AXF12_09865 [AMD85788.1]
  AXF12_01455 (fragment) [AMD84320.1]
GT30
  AXF12_10395 [AMD86274.1]
GT51
  AXF12_09735 [AMD85768.1]
  AXF12_00280 [AMD86143.1]
  AXF12_02105 [AMD84432.1]
GT74
  AXF12_06450 [AMD85180.1]
GT119
  AXF12_04395 [AMD84819.1]
  AXF12_04320 [AMD84808.1]
GT121
  AXF12_02880 [AMD84557.1]
GT122
  AXF12_06485 [AMD85186.1]
GTnc
  AXF12_08510 [AMD85552.1]
CE4
  AXF12_04200 [AMD84787.1]
CE11
  AXF12_05500 [AMD85018.1]
CE14
  AXF12_06210 [AMD85144.1]
CBM32+GH29
  AXF12_08990 [AMD86254.1]
CBM38+GH32
  AXF12_08660 [AMD86251.1]
CBM48+GH13
  AXF12_03000 [AMD84576.1]
CBM50
  AXF12_05485 [AMD85015.1]
CBM50+CBM50+CBM50+CBM50
  AXF12_05630 [AMD85044.1]
CBM102
  AXF12_03885 [AMD84732.1]
CBM103+GH16
  AXF12_03880 [AMD84731.1]